Thiamine diphosphate biosynthesis in Streptococcus massiliensis

Class: Cofactor biosynthesis. Proteins placed by automatic annotation (unreviewed entries).

Member: tRNA uracil 4-sulfurtransferase (EC 2.8.1.4). Genes: thiI (NCTC13765_02051, A0A380KZU6)
  [ThiI sulfur-carrier protein]-S-sulfanyl-L-cysteine + a uridine in tRNA + 2 reduced [2Fe-2S]-[ferredoxin] + ATP + H(+) = [ThiI sulfur-carrier protein]-L-cysteine + a 4-thiouridine in tRNA + 2 oxidized [2Fe-2S]-[ferredoxin] + AMP + diphosphate [RHEA:24176]
  [ThiS sulfur-carrier protein]-C-terminal Gly-Gly-AMP + S-sulfanyl-L-cysteinyl-[cysteine desulfurase] + AH2 = [ThiS sulfur-carrier protein]-C-terminal-Gly-aminoethanethioate + L-cysteinyl-[cysteine desulfurase] + A + AMP + 2 H(+) [RHEA:43340]
